Organism: Cyanidioschyzon merolae
Source: MapMan bin assignment (Mercator4 X4, Ensembl Plants 39)

Genes assigned to this bin (1):
- CYME_CMT211C (similar to U3 snoRNP component Utp11p)

MapMan bin: Protein biosynthesis > cytosolic ribosome > small subunit (SSU) > SSU processome > UTP11 assembly factor
Identifier: 17.1.2.2.18
Parent bin: Protein biosynthesis > cytosolic ribosome > small subunit (SSU) > SSU processome
